L-methionine biosynthesis via salvage pathway in Actinomadura craniellae

Class: Amino-acid biosynthesis. Proteins placed by automatic annotation (unreviewed entries).

Sub-pathway: S-methyl-5-thio-alpha-D-ribose 1-phosphate from S-methyl-5'-thioadenosine (phosphorylase route)
Step 1 of 1: S-methyl-5'-thioadenosine phosphorylase (EC 2.4.2.28). Genes: mtnP (DPM19_09845, A0A365H7M3)
  S-methyl-5'-thioadenosine + phosphate = 5-(methylsulfanyl)-alpha-D-ribose 1-phosphate + adenine [RHEA:11852]
